Pathway: Galactose metabolism - Psychromonas ingrahamii
KEGG pathway pin00052
Organism: Psychromonas ingrahamii (Prokaryotes > Bacteria > other Gammaproteobacteria > Psychromonas)
The steps and any description are KEGG's general ones. This genome's genes are matched to them by orthology.
Class: Metabolism > Carbohydrate metabolism

Galactose degradation, Leloir pathway, galactose => alpha-D-glucose-1P (module M00632, complete in this genome)
1. D-Galactose <=> alpha-D-Galactose (R10619, EC 5.1.3.3). Catalysed by aldose 1-epimerase: Ping_2018, Ping_2506.
2. alpha-D-Galactose => alpha-D-Galactose 1-phosphate. ATP + alpha-D-Galactose <=> ADP + alpha-D-Galactose 1-phosphate (R01092, EC 2.7.1.6). Catalysed by galactokinase: Ping_2017.
3. alpha-D-Galactose 1-phosphate + UDP-glucose <=> UDP-alpha-D-galactose + D-Glucose 1-phosphate. UDP-glucose + alpha-D-Galactose 1-phosphate <=> D-Glucose 1-phosphate + UDP-alpha-D-galactose (R00955, EC 2.7.7.12). Catalysed by UDPglucose--hexose-1-phosphate uridylyltransferase: Ping_2016.
4. UDP-alpha-D-galactose <=> UDP-glucose. UDP-glucose <=> UDP-alpha-D-galactose (R00291, EC 5.1.3.2). Catalysed by UDP-glucose 4-epimerase: Ping_2015, Ping_3477.

Further reactions
  UDP-alpha-D-galactose <=> UDP-alpha-D-galactofuranose (R00505, EC 5.4.99.9). Catalysed by UDP-galactopyranose mutase: Ping_2040.
  D-Tagatose 6-phosphate <=> D-Tagatose 1,6-bisphosphate. D-Tagatose 6-phosphate + ATP <=> D-Tagatose 1,6-bisphosphate + ADP (R03236, EC 2.7.1.11). Catalysed by 6-phosphofructokinase 1: Ping_0591, Ping_1316.
  D-Tagatose 6-phosphate <=> D-Tagatose 1,6-bisphosphate. CTP + D-Tagatose 6-phosphate <=> CDP + D-Tagatose 1,6-bisphosphate (R03237, EC 2.7.1.11). Catalysed by 6-phosphofructokinase 1: Ping_0591, Ping_1316.
  D-Tagatose 6-phosphate <=> D-Tagatose 1,6-bisphosphate. UTP + D-Tagatose 6-phosphate <=> UDP + D-Tagatose 1,6-bisphosphate (R03238, EC 2.7.1.11). Catalysed by 6-phosphofructokinase 1: Ping_0591, Ping_1316.
  D-Tagatose 6-phosphate <=> D-Tagatose 1,6-bisphosphate. ITP + D-Tagatose 6-phosphate <=> IDP + D-Tagatose 1,6-bisphosphate (R03239, EC 2.7.1.11). Catalysed by 6-phosphofructokinase 1: Ping_0591, Ping_1316.
  Lactose => alpha-D-Glucose + D-Galactose. Lactose + H2O <=> alpha-D-Glucose + D-Galactose (R01678, EC 3.2.1.23). Catalysed by beta-galactosidase: Ping_2019.
  alpha-D-Glucose <=> alpha-D-Glucose 6-phosphate. ATP + alpha-D-Glucose <=> ADP + alpha-D-Glucose 6-phosphate (R01786, EC 2.7.1.2). Catalysed by glucokinase: Ping_2359, Ping_2382.
  Galactan => D-Galactose. Galactan + H2O <=> D-Galactose + Galactan (R01105, EC 3.2.1.23). Catalysed by beta-galactosidase: Ping_2019.
  alpha-D-Galactosyl-(1->3)-1D-myo-inositol <=> D-Galactose + myo-Inositol. alpha-D-Galactosyl-(1->3)-1D-myo-inositol + H2O <=> myo-Inositol + D-Galactose (R01194, EC 3.2.1.22). Catalysed by alpha-galactosidase: Ping_2014.
  Raffinose => Sucrose. Raffinose + H2O <=> D-Galactose + Sucrose (R01103, EC 3.2.1.22). Catalysed by alpha-galactosidase: Ping_2014.
  Sucrose => D-Glucose + D-Fructose. Sucrose + H2O <=> D-Fructose + D-Glucose (R00801, EC 3.2.1.10, 3.2.1.20, 3.2.1.26). Catalysed by oligo-1,6-glucosidase: Ping_2383, Ping_2908; alpha-glucosidase: Ping_2381; beta-fructofuranosidase: Ping_0974.
  Raffinose => Melibiose. Raffinose + H2O <=> Melibiose + D-Fructose (R02410, EC 3.2.1.26). Catalysed by beta-fructofuranosidase: Ping_0974.
  Melibiose => D-Galactose + D-Glucose. Melibiose + H2O <=> D-Galactose + D-Glucose (R01101, EC 3.2.1.22). Catalysed by alpha-galactosidase: Ping_2014.
  Stachyose => D-Galactose + Raffinose. Stachyose + H2O <=> Raffinose + D-Galactose (R03634, EC 3.2.1.22). Catalysed by alpha-galactosidase: Ping_2014.
  Stachyose => D-Gal alpha 1->6D-Gal alpha 1->6D-Glucose. Stachyose + H2O <=> D-Gal alpha 1->6D-Gal alpha 1->6D-Glucose + D-Fructose (R03635, EC 3.2.1.26). Catalysed by beta-fructofuranosidase: Ping_0974.
  D-Gal alpha 1->6D-Gal alpha 1->6D-Glucose => Melibiose + D-Galactose. D-Gal alpha 1->6D-Gal alpha 1->6D-Glucose + H2O <=> D-Galactose + Melibiose (R05549, EC 3.2.1.22). Catalysed by alpha-galactosidase: Ping_2014.
  D-Glucose 1-phosphate <=> UDP-glucose. UTP + D-Glucose 1-phosphate <=> Diphosphate + UDP-glucose (R00289, EC 2.7.7.9). Catalysed by UTP--glucose-1-phosphate uridylyltransferase: Ping_1064.
  D-Glucose 1-phosphate <=> alpha-D-Glucose 6-phosphate (R00959, EC 5.4.2.2). Catalysed by phosphoglucomutase: Ping_0879.
  3-beta-D-Galactosyl-sn-glycerol <=> Glycerol + D-Galactose. 3-beta-D-Galactosyl-sn-glycerol + H2O <=> D-Galactose + Glycerol (R01104, EC 3.2.1.22). Catalysed by alpha-galactosidase: Ping_2014.
  Epimelibiose <=> D-Mannose + D-Galactose. Epimelibiose + H2O <=> D-Mannose + D-Galactose (R01329, EC 3.2.1.22). Catalysed by alpha-galactosidase: Ping_2014.
  Melibiitol <=> D-Sorbitol + D-Galactose. Melibiitol + H2O <=> D-Sorbitol + D-Galactose (R02926, EC 3.2.1.22). Catalysed by alpha-galactosidase: Ping_2014.

Modules complete in this genome
  Galactose degradation, Leloir pathway, galactose => alpha-D-glucose-1P (M00632)
  UDP-Gal biosynthesis, Gal => UDP-Gal (M00554)
  UDP-Galf biosynthesis, UDP-Glc => UDP-Galf (M01004)
